AMP biosynthesis via de novo pathway in Kribbella qitaiheensis

Class: Purine metabolism. Proteins placed by automatic annotation (unreviewed entries).

Sub-pathway: AMP from IMP
Step 1 of 2: adenylosuccinate synthase (EC 6.3.4.4). Genes: purA (F1D05_18360, A0A7G6WZV1)
  IMP + L-aspartate + GTP = N(6)-(1,2-dicarboxyethyl)-AMP + GDP + phosphate + 2 H(+) [RHEA:15753]
